Pathway: Glycolysis / Gluconeogenesis - Flavobacterium gilvum
KEGG pathway fgl00010
Organism: Flavobacterium gilvum (Prokaryotes > Bacteria > Bacteroidota > Flavobacterium)
Genes are placed on KEGG's reference pathway by orthology. The organism may not use every step.
Class: Metabolism > Carbohydrate metabolism

Glycolysis is the process of converting glucose into pyruvate and generating small amounts of ATP (energy) and NADH (reducing power). It is a central pathway that produces important precursor metabolites: six-carbon compounds of glucose-6P and fructose-6P and three-carbon compounds of glycerone-P, glyceraldehyde-3P, glycerate-3P, phosphoenolpyruvate, and pyruvate. Acetyl-CoA, another important precursor metabolite, is produced by oxidative decarboxylation of pyruvate. When the enzyme genes of this pathway are examined in completely sequenced genomes, the reaction steps of three-carbon compounds from glycerone-P to pyruvate form a conserved core module, which is found in almost all organisms and which sometimes contains operon structures in bacterial genomes. Gluconeogenesis is a synthesis pathway of glucose from noncarbohydrate precursors. It is essentially a reversal of glycolysis with minor variations of alternative paths.

## Gluconeogenesis, oxaloacetate => fructose-6P (module M00003, complete in this genome)
1) Oxaloacetate => Phosphoenolpyruvate. ATP + Oxaloacetate <=> ADP + Phosphoenolpyruvate + CO2 (R00341, EC 4.1.1.49). Catalysed by phosphoenolpyruvate carboxykinase (ATP): EM308_02650, EM308_11805.
2) Phosphoenolpyruvate <=> 2-Phospho-D-glycerate. 2-Phospho-D-glycerate <=> Phosphoenolpyruvate + H2O (R00658, EC 4.2.1.11). Catalysed by enolase 1/2/3: EM308_00870.
3) 2-Phospho-D-glycerate <=> 3-Phospho-D-glycerate (R01518, EC 5.4.2.12). Catalysed by 2,3-bisphosphoglycerate-independent phosphoglycerate mutase: EM308_06865.
4) 3-Phospho-D-glycerate <=> 3-Phospho-D-glyceroyl phosphate. ATP + 3-Phospho-D-glycerate <=> ADP + 3-Phospho-D-glyceroyl phosphate (R01512, EC 2.7.2.3). Catalysed by phosphoglycerate kinase: EM308_04750.
5) 3-Phospho-D-glyceroyl phosphate <=> D-Glyceraldehyde 3-phosphate. D-Glyceraldehyde 3-phosphate + Orthophosphate + NAD+ <=> 3-Phospho-D-glyceroyl phosphate + NADH + H+ (R01061, EC 1.2.1.12). Catalysed by glyceraldehyde 3-phosphate dehydrogenase (phosphorylating): EM308_00155, EM308_08145, EM308_13480.
6) D-Glyceraldehyde 3-phosphate <=> Glycerone phosphate (R01015, EC 5.3.1.1). Catalysed by triosephosphate isomerase (TIM): EM308_15290.
7) Glycerone phosphate + D-Glyceraldehyde 3-phosphate <=> D-Fructose 1,6-bisphosphate. D-Fructose 1,6-bisphosphate <=> Glycerone phosphate + D-Glyceraldehyde 3-phosphate (R01068, EC 4.1.2.13). Catalysed by fructose-bisphosphate aldolase, class II: EM308_01915.
8) D-Fructose 1,6-bisphosphate => D-Fructose 6-phosphate. D-Fructose 1,6-bisphosphate + H2O <=> D-Fructose 6-phosphate + Orthophosphate (R00762, EC 3.1.3.11). Catalysed by fructose-1,6-bisphosphatase I: EM308_05880, EM308_09715.

## Pyruvate oxidation, pyruvate => acetyl-CoA (module M00307, complete in this genome)
1) Pyruvate + Thiamin diphosphate => 2-(alpha-Hydroxyethyl)thiamine diphosphate. Pyruvate + Thiamin diphosphate <=> 2-(alpha-Hydroxyethyl)thiamine diphosphate + CO2 (R00014, EC 1.2.4.1). Catalysed by pyruvate dehydrogenase E1 component subunit alpha: EM308_01570; pyruvate dehydrogenase E1 component subunit beta: EM308_01985.
2) 2-(alpha-Hydroxyethyl)thiamine diphosphate + Enzyme N6-(lipoyl)lysine <=> [Dihydrolipoyllysine-residue acetyltransferase] S-acetyldihydrolipoyllysine + Thiamin diphosphate (R03270, EC 1.2.4.1). Catalysed by pyruvate dehydrogenase E1 component subunit alpha: EM308_01570; pyruvate dehydrogenase E1 component subunit beta: EM308_01985.
3) [Dihydrolipoyllysine-residue acetyltransferase] S-acetyldihydrolipoyllysine <=> Acetyl-CoA + Enzyme N6-(dihydrolipoyl)lysine. Acetyl-CoA + Enzyme N6-(dihydrolipoyl)lysine <=> CoA + [Dihydrolipoyllysine-residue acetyltransferase] S-acetyldihydrolipoyllysine (R02569, EC 2.3.1.12). Catalysed by pyruvate dehydrogenase E2 component (dihydrolipoyllysine-residue acetyltransferase): EM308_01575.
Alternative to steps 1-3: Pyruvate => Acetyl-CoA. Pyruvate + CoA + NAD+ <=> Acetyl-CoA + CO2 + NADH + H+ (R00209, EC 1.2.1.104). Catalysed by pyruvate dehydrogenase E1 component subunit alpha: EM308_01570; pyruvate dehydrogenase E1 component subunit beta: EM308_01985; dihydrolipoyl dehydrogenase: EM308_10000, EM308_11100; pyruvate dehydrogenase E2 component (dihydrolipoyllysine-residue acetyltransferase): EM308_01575.
4) Enzyme N6-(dihydrolipoyl)lysine <=> Enzyme N6-(lipoyl)lysine. Enzyme N6-(dihydrolipoyl)lysine + NAD+ <=> Enzyme N6-(lipoyl)lysine + NADH + H+ (R07618, EC 1.8.1.4). Catalysed by dihydrolipoyl dehydrogenase: EM308_10000, EM308_11100.

## Glycolysis (Embden-Meyerhof pathway), glucose => pyruvate (module M00001, partly present)
1) alpha-D-Glucose => alpha-D-Glucose 6-phosphate. Reaction R01786 or R02189 or R09085. No gene is listed for this step.
2) alpha-D-Glucose 6-phosphate <=> D-Fructose 6-phosphate (R13199, EC 5.3.1.9). Catalysed by glucose-6-phosphate isomerase: EM308_03240.
3) D-Fructose 6-phosphate => D-Fructose 1,6-bisphosphate. ATP + D-Fructose 6-phosphate <=> ADP + D-Fructose 1,6-bisphosphate (R00756, EC 2.7.1.11). Catalysed by 6-phosphofructokinase 1: EM308_13485; 6-phosphofructokinase 2: EM308_02545.
4) D-Fructose 1,6-bisphosphate <=> Glycerone phosphate + D-Glyceraldehyde 3-phosphate. Reaction R01068 (EM308_01915), as in step 7 of module M00003.
5) Glycerone phosphate <=> D-Glyceraldehyde 3-phosphate. Reaction R01015 (EM308_15290), as in step 6 of module M00003.
6) D-Glyceraldehyde 3-phosphate <=> 3-Phospho-D-glyceroyl phosphate. Reaction R01061 (EM308_00155, EM308_08145, EM308_13480), as in step 5 of module M00003.
7) 3-Phospho-D-glyceroyl phosphate <=> 3-Phospho-D-glycerate. Reaction R01512 (EM308_04750), as in step 4 of module M00003.
8) 3-Phospho-D-glycerate <=> 2-Phospho-D-glycerate. Reaction R01518 (EM308_06865), as in step 3 of module M00003.
9) 2-Phospho-D-glycerate <=> Phosphoenolpyruvate. Reaction R00658 (EM308_00870), as in step 2 of module M00003.
10) Phosphoenolpyruvate => Pyruvate. ATP + Pyruvate <=> ADP + Phosphoenolpyruvate (R00200, EC 2.7.1.40). Catalysed by pyruvate kinase: EM308_03010.

## Further reactions
alpha-D-Glucose <=> beta-D-Glucose (R01602, EC 5.1.3.3). Catalysed by aldose 1-epimerase: EM308_05230, EM308_05280.
alpha-D-Glucose 6-phosphate <=> beta-D-Glucose 6-phosphate (R02739, EC 5.3.1.9). Catalysed by glucose-6-phosphate isomerase: EM308_03240.
alpha-D-Glucose 6-phosphate <=> beta-D-Fructose 6-phosphate (R02740, EC 5.3.1.9). Catalysed by glucose-6-phosphate isomerase: EM308_03240.
D-Glyceraldehyde 3-phosphate => 3-Phospho-D-glycerate. D-Glyceraldehyde 3-phosphate + NADP+ + H2O <=> 3-Phospho-D-glycerate + NADPH + H+ (R01058, EC 1.2.1.9). Catalysed by glyceraldehyde-3-phosphate dehydrogenase (NADP+): EM308_15910.
Acetate => Acetyl-CoA. ATP + Acetate + CoA <=> AMP + Diphosphate + Acetyl-CoA (R00235, EC 6.2.1.1). Catalysed by acetyl-CoA synthetase: EM308_11465.
Acetaldehyde <=> Acetate. Acetaldehyde + NAD+ + H2O <=> Acetate + NADH + H+ (R00710, EC 1.2.1.3). Catalysed by aldehyde dehydrogenase (NAD+): EM308_13980.
Ethanol <=> Acetaldehyde. Ethanol + NADP+ <=> Acetaldehyde + NADPH + H+ (R00746, EC 1.1.1.2). Catalysed by alcohol dehydrogenase (NADP+): EM308_15900.
D-Glucose 1-phosphate => alpha-D-Glucose. D-Glucose 1-phosphate + H2O <=> alpha-D-Glucose + Orthophosphate (R00947, EC 3.1.3.10). Catalysed by glucose-1-phosphatase: EM308_17810.
D-Glucose 1-phosphate <=> alpha-D-Glucose 6-phosphate (R00959, EC 5.4.2.2). Catalysed by phosphoglucomutase: EM308_17560.

## Modules complete in this genome
Glycolysis, core module involving three-carbon compounds (M00002)
Gluconeogenesis, oxaloacetate => fructose-6P (M00003)
Pyruvate oxidation, pyruvate => acetyl-CoA (M00307)
